L-proline biosynthesis in Flavobacterium alvei

Class: Amino-acid biosynthesis. Proteins placed by automatic annotation (unreviewed entries).

Sub-pathway: L-glutamate 5-semialdehyde from L-glutamate
Step 1 of 2: glutamate 5-kinase (EC 2.7.2.11). Genes: proB (C3L50_04025, A0A2S5ADM6)
  L-glutamate + ATP = L-glutamyl 5-phosphate + ADP [RHEA:14877]
Step 2 of 2: glutamate-5-semialdehyde dehydrogenase (EC 1.2.1.41). Genes: proA (C3L50_04020, A0A2S5AEY5)
  L-glutamate 5-semialdehyde + phosphate + NADP(+) = L-glutamyl 5-phosphate + NADPH + H(+) [RHEA:19541]

Sub-pathway: L-proline from L-glutamate 5-semialdehyde
Step 1 of 1: pyrroline-5-carboxylate reductase (EC 1.5.1.2). Genes: proC (C3L50_05480, A0A2S5ACQ8)
  L-proline + NADP(+) = (S)-1-pyrroline-5-carboxylate + NADPH + 2 H(+) [RHEA:14109]
  L-proline + NAD(+) = (S)-1-pyrroline-5-carboxylate + NADH + 2 H(+) [RHEA:14105]

Not placed at a step:
Other members. Genes: rocD (C3L50_12035, A0A2S5A9I9)
